One subsystem of 1547448.3 (emmamglass/ProbioticsAndWomensHealth), a genome-scale metabolic model of Arachnia rubra: 16 reactions and 14 genes.
The model file names no subsystems; reactions are grouped by the subsystem or pathway that their identifiers have in BiGG, VMH, KEGG or MetaCyc, so a group may be only a fragment of its pathway.
Gene identifiers with a prefix, such as ppc:HMPREF9154_3171, appear to be sequence matches in KEGG and can belong to other species.

- Methacrylyl-CoA + H2O ⇌ (S)-3-Hydroxyisobutyryl-CoA in the cytosol. (S)-3-Hydroxyisobutyryl-CoA hydro-lyase (EC 4.2.1.17), encoded by ppc:HMPREF9154_3171 or dex:HWD60_13890.
- 2-methyl-3-hydroxy-butyryl-CoA ⇌ Tiglyl-CoA + H2O in the cytosol. Unsaturated Acyl-Coa Hydratase (EC 4.2.1.17), encoded by ppc:HMPREF9154_3171 or dex:HWD60_13890.
- L-methylmalonyl-CoA ⇌ Succinyl-CoA in the cytosol. (R)-Methylmalonyl-Coa Coa-Carbonylmutase (EC 5.4.99.2), encoded by ppc:HMPREF9154_0413 or ppc:HMPREF9154_0412.
- 2-Oxoglutarate + L-Valine ⇌ L-Glutamate + 3-Methyl-2-oxobutanoate in the cytosol. Valine Transaminase (EC 2.6.1.42, 2.6.1.6), encoded by ppc:HMPREF9154_2147 or ppc:HMPREF9154_3102.
- L-Isoleucine + 2-Oxoglutarate ⇌ L-Glutamate + 3MOP in the cytosol. Isoleucine Transaminase (EC 2.6.1.42), encoded by ppc:HMPREF9154_2147 or ppc:HMPREF9154_3102.
- L-Leucine + 2-Oxoglutarate ⇌ L-Glutamate + 4MOP in the cytosol. BRANCHED-CHAINAMINOTRANSFERLEU-RXN (EC 2.6.1.42, 2.6.1.6, 2.6.1.67), encoded by ppc:HMPREF9154_2147 or ppc:HMPREF9154_3102.
- 4MOP + TPP + H+ ⇌ 3-Methyl-1-hydroxybutyl-TPP + CO2 in the cytosol. 3-methyl-2-oxobutanoate dehydrogenase, 4-Methyl-2-oxopentanoate transforming (EC 1.2.4.4), encoded by stq:Spith_2022 or ppc:HMPREF9154_0646.
- 3MOP + TPP + H+ ⇌ 2-Methyl-1-hydroxybutyl-TPP + CO2 in the cytosol. 3-methyl-2-oxobutanoate dehydrogenase, 3-Methyl-2-oxopentanoate transforming (EC 1.2.4.4), encoded by stq:Spith_2022 or ppc:HMPREF9154_0646.
- TPP + H+ + 3-Methyl-2-oxobutanoate ⇌ CO2 + 2-Methyl-1-hydroxypropyl-TPP in the cytosol. 3-methyl-2-oxobutanoate dehydrogenase (EC 1.2.4.4), encoded by stq:Spith_2022 or ppc:HMPREF9154_0646.
- 2-Methyl-1-hydroxypropyl-TPP + Lipoamide ⇌ TPP + S-(2-Methylpropionyl)-dihydrolipoamide in the cytosol. 3-methyl-2-oxobutanoate dehydrogenase, 2-Methyl-1-hydroxypropyl-ThPP transforming (EC 1.2.4.4), encoded by stq:Spith_2022 or ppc:HMPREF9154_0646.
- (2R)-3-hydroxy-2-methylpropanoate + NAD ⇌ NADH + H+ + (2S)-2-methyl-3-oxopropanoate in the cytosol. 3-Hydroxy-2-methylpropanoate:NAD+ oxidoreductase (EC 1.1.1.31, 1.1.1.35), encoded by blut:EW640_11700.
- (2S)-2-methyl-3-oxopropanoate + NAD + CoA ⇌ NADH + CO2 + Propionyl-CoA in the cytosol. Methylmalonate-Semialdehyde Dehydrogenase (Acylating) (EC 1.2.1.27), encoded by ppc:HMPREF9154_0205.
- ATP + Propionyl-CoA + H2CO3 → D-methylmalonyl-CoA + ADP + Phosphate + H+ in the cytosol. Propionyl-Coa Carboxylase (EC 6.4.1.3), encoded by ppc:HMPREF9154_0932 or ppc:HMPREF9154_0943.
- L-methylmalonyl-CoA ⇌ D-methylmalonyl-CoA in the cytosol. Methylmalonyl-Coa Epimerase (EC 5.1.99.1), encoded by ppc:HMPREF9154_1431.
- Isovaleryl-CoA + FAD ⇌ FADH2 + Dimethylacryloyl-CoA in the cytosol. Isovaleryl-Coa Dehydrogenase (EC 1.3.8.4, 1.3.99.10, 1.3.99.3), encoded by boz:DBV39_08730.
- Dimethylacryloyl-CoA + H2O ⇌ 3-Hydroxyisovaleryl-CoA in the cytosol. Enoyl-Coa Hydratase, 3-Hydroxyisovaleryl-Coa Forming (EC 4.2.1.17), encoded by ppc:HMPREF9154_3171 or dex:HWD60_13890.

Genes: ppc:HMPREF9154_0205, ppc:HMPREF9154_3171, dex:HWD60_13890, ppc:HMPREF9154_0932, ppc:HMPREF9154_0943, stq:Spith_2022, ppc:HMPREF9154_0646, ppc:HMPREF9154_0413, ppc:HMPREF9154_0412, ppc:HMPREF9154_2147, ppc:HMPREF9154_3102, blut:EW640_11700, boz:DBV39_08730, ppc:HMPREF9154_1431

Subsystem: Valine, leucine and isoleucine degradation